EMBL GEMs Weeksella virosa DSM 16922: Fatty acid synthesis
Organism: Weeksella virosa DSM 16922
3 reactions and 2 genes.
The model file names no subsystems; reactions are grouped by the subsystem or pathway that their identifiers have in BiGG, VMH, KEGG or MetaCyc, so a group may be only a fragment of its pathway.

1. B-ketoacyl synthetase (octadecanoate), EC 2.3.1.41
   Acetyl-CoA + 23 H+ + 8 Malonyl-CoA + 16 Nicotinamide adenine dinucleotide phosphate - reduced → 8 CO2 + 9 Coenzyme A + 7 H2O + 16 Nicotinamide adenine dinucleotide phosphate + Octadecanoate (n-C18:0)  (cytosol)
   Genes: WP_013598170.1 and WP_013598869.1

2. B-ketoacyl synthetase (n-C18:1)
   Acetyl-CoA + 22 H+ + 8 Malonyl-CoA + 15 Nicotinamide adenine dinucleotide phosphate - reduced → 8 CO2 + 9 Coenzyme A + 7 H2O + 15 Nicotinamide adenine dinucleotide phosphate + Octadecenoate (n-C18:1)  (cytosol)
   Genes: WP_013598170.1 and WP_013598869.1

3. B-ketoacyl synthetase (n-C16:1)
   Acetyl-CoA + 19 H+ + 7 Malonyl-CoA + 13 Nicotinamide adenine dinucleotide phosphate - reduced → 7 CO2 + 8 Coenzyme A + 6 H2O + Hexadecenoate (n-C16:1) + 13 Nicotinamide adenine dinucleotide phosphate  (cytosol)
   Genes: WP_013598170.1 and WP_013598869.1

Genes: WP_013598170.1, WP_013598869.1